rutin biosynthesis

Organism: Zea mays NC358
Source: MaizeGDB_E2P2_NC358 E2P2 pathway table (computationally predicted pathway/genome database)

Steps:
1. (+)-taxifolin + 2-oxoglutarate + dioxygen => quercetin + succinate + CO2 + H2O (EC 1.14.20.6; RXN-527)
   no enzyme is linked to this step in the database
2. quercetin + UDP-α-D-glucose => UDP + quercetin-3-O-β-D-glucoside + H+ (EC 2.4.1.91; RXN1F-462)
   enzyme: flavonol 3-O-glucosyltransferase, encoded by Zm00037ab057960, Zm00037ab058000, Zm00037ab068580, Zm00037ab071230, Zm00037ab077140, Zm00037ab098220, Zm00037ab098820, Zm00037ab098830, Zm00037ab108480, Zm00037ab187090, Zm00037ab201320, Zm00037ab216880, Zm00037ab248670, Zm00037ab251000, Zm00037ab389690, Zm00037ab389700, Zm00037ab389710, Zm00037ab389750, Zm00037ab437040
3. UDP-β-L-rhamnose + quercetin-3-O-β-D-glucoside => rutin + UDP + H+ (EC 2.4.1.159; RXN-8449)
   no enzyme is linked to this step in the database

Genes (19): Zm00037ab057960, Zm00037ab058000, Zm00037ab068580, Zm00037ab071230, Zm00037ab077140, Zm00037ab098220, Zm00037ab098820, Zm00037ab098830, Zm00037ab108480, Zm00037ab187090, Zm00037ab201320, Zm00037ab216880, Zm00037ab248670, Zm00037ab251000, Zm00037ab389690, Zm00037ab389700, Zm00037ab389710, Zm00037ab389750, Zm00037ab437040

Identifier: PWY-5390
Pathway class: Flavonol Biosynthesis
Expected taxonomic range: Magnoliopsida
Expected taxonomic range: Magnoliopsida
References: PMID 21411105, 3081917, 8693035, 9741300, 12098601, 12147730, 5423471, 13864833, 1898019, 14084592

Summary (from the reference record of this pathway):
General background: Rutin is a flavonol glucoside that is widespread in the plant kingdom, and has been especially found in the Polygonaceae family. Rutin has several interesting pharmacological properties (e.g. antioxidative activity) that have been exploited in human medicine and nutrition. Quercetin-3-rhamnoside and its rutinoside, i.e. rutin has been demonstrated to possess antimalarial activity [PMID 3081917]. Rutin was identified as one of the most active agents of an aqueous crude extract of Baccharis trimera that was shown to express strong anti-inflammatory and analgesic properties [PMID 8693035]. The inhibitory effect against non-enzymatic lipid peroxidation, deoxyribose degradation [PMID 9741300] and on lipopolysaccharide-induced NO production [PMID 12098601] emphasizes the biological relevance of rutin in the treatment of related human conditions. Rutin production in plants has been found to be increased under the influence of UV-B radiation. Ambient radiation was the most effective mean to elevate rutin content, especially in leaves, indicating a possible involvement into UV protection [PMID 12147730]. Rutin content in plants also seems to be influenced by the photoperiod as its was promoted under far red (FR) conditions with no obvious changes in the overall production of phenolics [PMID 5423471]. About the pathway: The first conversion in the pathway forming the immediate precursor for rutin, quercetin 3-O-glucoside (isoquercetin) is carried out by the flavonol 3-O-glucosyltransferase (compare quercetin glycoside biosynthesis (Arabidopsis)). The enzyme catalyzing the final step in the pathway, i.e. flavonol-3-O-glucoside L-rhamnosyltransferase has been partially purified from mung bean [PMID 13864833]. The enzyme catalyzes the transfer from UDP-L-rhamnose to quercetin 3-O-glucoside forming rutin. Although dTDP-rhamnose had been considered as the primary donor [PMID 13864833] it has been demonstrated that UDP-L-rhamnose is the native donor for the transfer of L-rhamnose [PMID 1898019] [PMID 14084592]. It had long been a pending question how exactly UDP-L-rhamnose was biosynthesized in plants. It is clear now that UDP-L-rhamnose can be catalyzed from UDP-D-glucose (see UDP-β-L-rhamnose biosynthesis) [PMID 1898019] [PMID 14084592] which is an ubiquitous activated nucleotide sugar readily available for metabolic processes in plants.
